7-cyano-7-deazaguanine biosynthesis in Leuconostoc citreum KM20

Class: Purine metabolism. Proteins placed by automatic annotation (unreviewed entries).

Member: 6-carboxytetrahydropterin synthase (EC 4.1.2.50). Genes: LCK_01281 (B1N004)
  7,8-dihydroneopterin 3'-triphosphate + H2O = 6-carboxy-5,6,7,8-tetrahydropterin + triphosphate + acetaldehyde + 2 H(+) [RHEA:27966]
